MapMan bin: Cell wall organisation > hemicellulose > xylan > modification and degradation > endo-beta-1,4-xylanase
Species: Oryza alta
Database: MapMan bin assignment (PLAZA 5.0)
Identifier: 21.2.2.2.4
Parent bin: Cell wall organisation > hemicellulose > xylan > modification and degradation

Genes assigned to this bin (13):
GWHGAZTO091209, GWHGAZTO082843, GWHGAZTO034071, GWHGAZTO043669, GWHGAZTO075889, GWHGAZTO025943, GWHGAZTO082849, GWHGAZTO041355, GWHGAZTO091189, GWHGAZTO053165, GWHGAZTO083001, GWHGAZTO053164, GWHGAZTO041354
